A KEGG organism pathway
Organism: Entomospira culicis (Prokaryotes > Bacteria > Spirochaetota > Entomospira)
Genes are placed on KEGG's reference pathway by orthology. The organism may not use every step.
Only part of this genome's gene assignments is listed here.

## Reactions
  UDP-N-acetylmuramoyl-L-alanyl-gamma-D-glutamyl-meso-2,6-diaminopimelate => UDP-N-acetylmuramoyl-L-alanyl-D-glutamyl-6-carboxy-L-lysyl-D-alanyl-D-alanine. ATP + UDP-N-acetylmuramoyl-L-alanyl-gamma-D-glutamyl-meso-2,6-diaminopimelate + D-Alanyl-D-alanine <=> ADP + Orthophosphate + UDP-N-acetylmuramoyl-L-alanyl-D-glutamyl-6-carboxy-L-lysyl-D-alanyl-D-alanine (R04617, EC 6.3.2.10). Catalysed by UDP-N-acetylmuramoyl-tripeptide--D-alanyl-D-alanine ligase: murF (PVA46_05395).

This pathway is Lysine biosynthesis - Entomospira culicis.
KEGG pathway ecul00300
Class: Metabolism > Amino acid metabolism
